N-glycan metabolism in Delphinapterus leucas
Subsystem of 9749 (GEMsforTrophicLevels), a genome-scale metabolic model of Delphinapterus leucas. It holds 95 reactions and 67 genes.

1. Dolichyl-Diphosphate Phosphohydrolase, EC 3.6.1.43
   dolichyl-diphosphate + H2O → dolichyl-phosphate + H+ + Pi  (cytosol)
   Genes: DOLPP1

2. HMR_7264, EC 2.7.8.15
   dolichyl-phosphate + UDP-N-acetylglucosamine → N-acetyl-D-glucosaminyldiphosphodolichol + UMP  (cytosol)
   Genes: DPAGT1

3. HMR_7265, EC 2.4.1.141
   N-acetyl-D-glucosaminyldiphosphodolichol + UDP-N-acetylglucosamine → H+ + N,N-chitobiosyldiphosphodolichol + UDP  (cytosol)
   Genes: ALG14 or LOC111165789

4. HMR_7266, EC 2.4.1.142
   GDP-mannose + N,N-chitobiosyldiphosphodolichol → beta-D-mannosyldiacetylchitobiosyldiphosphodolichol + GDP + H+  (cytosol)
   Genes: ALG1

5. HMR_7267, EC 2.4.1.132
   beta-D-mannosyldiacetylchitobiosyldiphosphodolichol + GDP-mannose → alpha-D-mannosyl-beta-D-mannosyl-diacetylchitobiosyldiphosphodolichol + GDP + H+  (cytosol)
   Genes: ALG2

6. HMR_7268, EC 2.4.1.257
   alpha-D-mannosyl-beta-D-mannosyl-diacetylchitobiosyldiphosphodolichol + GDP-mannose → G00005 + GDP + H+  (cytosol)
   Genes: ALG2

7. HMR_7269, EC 2.4.1.131
   G00005 + GDP-mannose → G10526 + GDP + H+  (cytosol)
   Genes: ALG11

8. HMR_7270, EC 2.4.1.131
   G10526 + GDP-mannose → G00006 + GDP + H+  (cytosol)
   Genes: ALG11

9. HMR_7271, EC 2.4.1.83
   dolichyl-phosphate + GDP-mannose → dolichyl-phosphate-D-mannose + GDP  (cytosol)
   Genes: (DPM1 and DPM3 and DPM2) or ALG12

10. UDPglucose:Dolichyl-Phosphate Beta-D-Glucosyltransferase (Liver), EC 2.4.1.117
   dolichyl-phosphate + UDP-glucose → UDP + dolichyl-D-glucosyl-phosphate  (cytosol)
   Genes: ALG5
   Evidence: PMID 8280060

11. Dolichyl Beta-D-Glucosyl Phosphate Flippase (Liver)
   dolichyl-D-glucosyl-phosphate [cytosol] → dolichyl-D-glucosyl-phosphate [endoplasmic reticulum]
   Evidence: PMID 12137737

12. HMR_7279, EC 2.4.1.267
   dolichyl-D-glucosyl-phosphate + G00007 → dolichyl-phosphate + G10598 + H+  (endoplasmic reticulum)
   Genes: ALG6

13. HMR_7261, EC 2.4.1.256
   dolichyl-phosphate + H2O → dolichol + Pi  (endoplasmic reticulum)
   Genes: ALG10

14. Dolichol Diffusion, Human (Uterus), EC 3.6.1.43
   dolichol [endoplasmic reticulum] ⇌ dolichol [cytosol]

15. HMR_7263, EC 2.7.1.108
   CTP + dolichol → CDP + dolichyl-phosphate + H+  (cytosol)
   Genes: DOLK

16. UDPglucose:Dolichyl-Phosphate Beta-D-Glucosyltransferase, EC 2.4.1.117
   dolichyl-phosphate + UDP-glucose → dolichyl-D-glucosyl-phosphate + UDP  (endoplasmic reticulum)
   Genes: ALG5

17. HMR_7280, EC 2.4.1.265
   dolichyl-D-glucosyl-phosphate + G10598 → dolichyl-phosphate + G10599 + H+  (endoplasmic reticulum)
   Genes: ALG8

18. HMR_7281, EC 2.4.1.256
   dolichyl-D-glucosyl-phosphate + G10599 → (Glc)3 (GlcNAc)2 (Man)9 (PP-Dol)1 + dolichyl-phosphate + H+  (endoplasmic reticulum)
   Genes: ALG8 or ALG10

19. HMR_7285, EC 2.4.99.18
   (Glc)3 (GlcNAc)2 (Man)9 (PP-Dol)1 + [protein]-L-asparagine → (alpha-D-Glucosyl)3-(alpha-D-mannosyl)8-beta-D-mannosyl-diacetylchitobiosyl-L-asparagine (protein) + dolichyl-diphosphate + H+  (endoplasmic reticulum)
   Genes: (RPN1 and DAD1 and RPN2 and DDOST and STT3A) or (TUSC3 and RPN1 and DAD1 and RPN2 and DDOST and STT3B)

20. HMR_7286, EC 3.2.1.106
   (alpha-D-Glucosyl)3-(alpha-D-mannosyl)8-beta-D-mannosyl-diacetylchitobiosyl-L-asparagine (protein) + H2O → (alpha-D-Glucosyl)2-(alpha-D-mannosyl)8-beta-D-mannosyl-diacetylchitobiosyl-L-asparagine (protein) + glucose  (endoplasmic reticulum)
   Genes: MOGS

21. HMR_7287, EC 3.2.1.84
   (alpha-D-Glucosyl)2-(alpha-D-mannosyl)8-beta-D-mannosyl-diacetylchitobiosyl-L-asparagine (protein) + H2O → (alpha-D-Glucosyl)-(alpha-D-mannosyl)8-beta-D-mannosyl-diacetylchitobiosyl-L-asparagine (protein) + glucose  (endoplasmic reticulum)
   Genes: GANAB

22. HMR_7288
   (alpha-D-Glucosyl)-(alpha-D-mannosyl)8-beta-D-mannosyl-diacetylchitobiosyl-L-asparagine (protein) + H2O → glucosyl-(alpha-D-mannosyl)7-beta-D-mannosyl-diacetylchitobiosyl-L-asparagine, isoform C (protein) + mannose  (endoplasmic reticulum)

23. HMR_7291, EC 3.2.1.113
   glucosyl-(alpha-D-mannosyl)7-beta-D-mannosyl-diacetylchitobiosyl-L-asparagine, isoform C (protein) + H2O → glucosyl-(alpha-D-mannosyl)6-beta-D-mannosyl-diacetylchitobiosyl-L-asparagine (protein) + mannose  (endoplasmic reticulum)
   Genes: MAN1A2 or MAN1C1 or MAN1A1 or MAN1B1

24. HMR_7289, EC 3.2.1.113
   (alpha-D-Glucosyl)-(alpha-D-mannosyl)8-beta-D-mannosyl-diacetylchitobiosyl-L-asparagine (protein) + H2O → glucosyl-(alpha-D-mannosyl)7-beta-D-mannosyl-diacetylchitobiosyl-L-asparagine, isoform B (protein) + mannose  (endoplasmic reticulum)
   Genes: MAN1A2 or MAN1C1 or MAN1A1 or MAN1B1

25. HMR_7292
   glucosyl-(alpha-D-mannosyl)7-beta-D-mannosyl-diacetylchitobiosyl-L-asparagine, isoform B (protein) + H2O → glucosyl-(alpha-D-mannosyl)6-beta-D-mannosyl-diacetylchitobiosyl-L-asparagine (protein) + mannose  (endoplasmic reticulum)

26. HMR_7290
   (alpha-D-Glucosyl)-(alpha-D-mannosyl)8-beta-D-mannosyl-diacetylchitobiosyl-L-asparagine (protein) + H2O → (alpha-D-mannosyl)8-beta-D-mannosyl-diacetylchitobiosyl-L-asparagine (protein) + glucose  (endoplasmic reticulum)

27. HMR_7293, EC 3.2.1.113
   (alpha-D-mannosyl)8-beta-D-mannosyl-diacetylchitobiosyl-L-asparagine (protein) + H2O → (alpha-D-mannosyl)7-beta-D-mannosyl-diacetylchitobiosyl-L-asparagine, isoform B (protein) + mannose  (endoplasmic reticulum)
   Genes: MAN1A2 or MAN1C1 or MAN1A1 or MAN1B1

28. HMR_8691
   dolichyl-diphosphate + H2O → dolichyl-phosphate + H+ + Pi  (endoplasmic reticulum)
   Genes: DOLPP1

29. HMR_8692
   dolichyl-D-glucosyl-phosphate + H2O → dolichyl-phosphate + glucose + H+  (endoplasmic reticulum)

30. HMR_7274, EC 2.4.1.258
   dolichyl-phosphate-D-mannose + G00006 → dolichyl-phosphate + G10595 + H+  (endoplasmic reticulum)
   Genes: ALG3

31. HMR_7275, EC 2.4.1.259
   dolichyl-phosphate-D-mannose + G10595 → dolichyl-phosphate + G10596 + H+  (endoplasmic reticulum)
   Genes: (DPM1 and DPM3 and DPM2) or ALG9

32. HMR_7276, EC 2.4.1.260
   dolichyl-phosphate-D-mannose + G10596 → dolichyl-phosphate + G10597 + H+  (endoplasmic reticulum)
   Genes: ALG3 or ALG12

33. HMR_7277, EC 2.4.1.261
   dolichyl-phosphate-D-mannose + G10597 → dolichyl-phosphate + G00007 + H+  (endoplasmic reticulum)
   Genes: ALG9

34. HMR_7301
   (alpha-D-Glucosyl)3-(alpha-D-mannosyl)8-beta-D-mannosyl-diacetylchitobiosyl-L-asparagine (protein) + 4 H2O → (alpha-D-mannosyl)7-beta-D-mannosyl-diacetylchitobiosyl-L-asparagine, isoform A (protein) + 3 glucose + mannose  (Golgi apparatus)

35. HMR_7310, EC 3.2.1.113
   (alpha-D-mannosyl)7-beta-D-mannosyl-diacetylchitobiosyl-L-asparagine, isoform A (protein) + H2O → (alpha-D-mannosyl)6-beta-D-mannosyl-diacetylchitobiosyl-L-asparagine (protein) (A) + mannose  (Golgi apparatus)
   Genes: MAN1A2 or MAN1C1 or MAN1A1 or MAN1B1

36. HMR_7315, EC 3.2.1.113
   (alpha-D-mannosyl)6-beta-D-mannosyl-diacetylchitobiosyl-L-asparagine (protein) (A) + H2O → (alpha-D-mannosyl)5-beta-D-mannosyl-diacetylchitobiosyl-L-asparagine (protein) (C) + mannose  (Golgi apparatus)
   Genes: MAN1A2 or MAN1C1 or MAN1A1 or MAN1B1

37. HMR_7320, EC 3.2.1.113
   (alpha-D-mannosyl)5-beta-D-mannosyl-diacetylchitobiosyl-L-asparagine (protein) (C) + H2O → (alpha-D-mannosyl)4-beta-D-mannosyl-diacetylchitobiosyl-L-asparagine (protein) + mannose  (Golgi apparatus)
   Genes: MAN1A2 or MAN1C1 or MAN1A1 or MAN1B1

38. HMR_7323, EC 2.4.1.101
   (alpha-D-mannosyl)4-beta-D-mannosyl-diacetylchitobiosyl-L-asparagine (protein) + UDP-N-acetylglucosamine → H+ + nm4masn + UDP  (Golgi apparatus)
   Genes: MGAT1

39. HMR_7324, EC 3.2.1.114
   2 H2O + nm4masn → 2 mannose + nm2masn  (Golgi apparatus)
   Genes: MAN2A2 or MAN2A1

40. HMR_7325, EC 2.4.1.143
   nm2masn + UDP-N-acetylglucosamine → H+ + n2m2masn + UDP  (Golgi apparatus)
   Genes: MGAT2

41. HMR_7326, EC 2.4.1.144
   n2m2masn + UDP-N-acetylglucosamine → H+ + n2m2nmasn + UDP  (Golgi apparatus)
   Genes: MGAT3

42. HMR_7327, EC 2.4.1.145
   n2m2masn + UDP-N-acetylglucosamine → G00020 + H+ + UDP  (Golgi apparatus)
   Genes: MGAT4A or MGAT4C or MGAT4B

43. HMR 7328, EC 2.4.1.155
   G00020 + UDP-N-acetylglucosamine → G00021 + H+ + UDP  (Golgi apparatus)
   Genes: MGAT5

44. Alpha-1, 6-Mannosyl-Glycoprotein 4-Beta-N-Acetylglucosaminyltransferase, EC 2.4.1.201
   G00021 + UDP-N-acetylglucosamine → G00022 + H+ + UDP  (Golgi apparatus)
   Genes: MGAT4C
   Evidence: PMID 10570912

45. HMR_7332, EC 2.4.1.68
   GDP-L-fucose + n2m2masn → fn2m2masn + GDP + H+  (Golgi apparatus)
   Genes: FUT8

46. HMR_7333, EC 2.4.1.38
   fn2m2masn + 2 UDP-galactose → 2 H+ + l2fn2m2masn + 2 UDP  (Golgi apparatus)
   Genes: B4GALT5 or B4GALT2 or B4GALT3 or B4GALT1

47. HMR_7334, EC 2.4.99.1
   2 CMP-N-acetylneuraminate + l2fn2m2masn → 2 CMP + 2 H+ + PA6  (Golgi apparatus)
   Genes: ST6GAL2 or ST6GAL1

48. HMR_8693, EC 2.4.1.145
   n2m2masn + UDP-N-acetylglucosamine → H+ + n3m2masn + UDP  (Golgi apparatus)
   Genes: MGAT4A or MGAT4C or MGAT4B

49. HMR_8694, EC 2.4.1.155
   n3m2masn + UDP-N-acetylglucosamine → H+ + n4m2masn + UDP  (Golgi apparatus)
   Genes: MGAT5

50. HMR_8695
   n4m2masn + UDP-N-acetylglucosamine → H+ + n5m2masn + UDP  (Golgi apparatus)

51. HMR_7313, EC 3.2.1.113
   (alpha-D-mannosyl)7-beta-D-mannosyl-diacetylchitobiosyl-L-asparagine, isoform A (protein) + H2O → (alpha-D-mannosyl)6-beta-D-mannosyl-diacetylchitobiosyl-L-asparagine (protein) (C) + mannose  (Golgi apparatus)
   Genes: MAN1A2 or MAN1C1 or MAN1A1 or MAN1B1

52. HMR_7319, EC 3.2.1.113
   (alpha-D-mannosyl)6-beta-D-mannosyl-diacetylchitobiosyl-L-asparagine (protein) (C) + H2O → (alpha-D-mannosyl)5-beta-D-mannosyl-diacetylchitobiosyl-L-asparagine (protein) (C) + mannose  (Golgi apparatus)
   Genes: MAN1A2 or MAN1C1 or MAN1A1 or MAN1B1

53. HMR_7302
   (alpha-D-Glucosyl)2-(alpha-D-mannosyl)8-beta-D-mannosyl-diacetylchitobiosyl-L-asparagine (protein) + 3 H2O → (alpha-D-mannosyl)7-beta-D-mannosyl-diacetylchitobiosyl-L-asparagine, isoform A (protein) + 2 glucose + mannose  (Golgi apparatus)

54. HMR_7303
   (alpha-D-Glucosyl)-(alpha-D-mannosyl)8-beta-D-mannosyl-diacetylchitobiosyl-L-asparagine (protein) + 2 H2O → (alpha-D-mannosyl)7-beta-D-mannosyl-diacetylchitobiosyl-L-asparagine, isoform A (protein) + glucose + mannose  (Golgi apparatus)

55. HMR_7304
   glucosyl-(alpha-D-mannosyl)7-beta-D-mannosyl-diacetylchitobiosyl-L-asparagine, isoform C (protein) + 2 H2O → (alpha-D-mannosyl)6-beta-D-mannosyl-diacetylchitobiosyl-L-asparagine (protein) (C) + glucose + mannose  (Golgi apparatus)

56. HMR_7305
   glucosyl-(alpha-D-mannosyl)7-beta-D-mannosyl-diacetylchitobiosyl-L-asparagine, isoform B (protein) + 2 H2O → (alpha-D-mannosyl)6-beta-D-mannosyl-diacetylchitobiosyl-L-asparagine (protein) (B2) + glucose + mannose  (Golgi apparatus)

57. HMR_7317, EC 3.2.1.113
   (alpha-D-mannosyl)6-beta-D-mannosyl-diacetylchitobiosyl-L-asparagine (protein) (B2) + H2O → (alpha-D-mannosyl)5-beta-D-mannosyl-diacetylchitobiosyl-L-asparagine (protein) (B1) + mannose  (Golgi apparatus)
   Genes: MAN1A2 or MAN1C1 or MAN1A1 or MAN1B1

58. HMR_7321, EC 3.2.1.113
   (alpha-D-mannosyl)5-beta-D-mannosyl-diacetylchitobiosyl-L-asparagine (protein) (B1) + H2O → (alpha-D-mannosyl)4-beta-D-mannosyl-diacetylchitobiosyl-L-asparagine (protein) + mannose  (Golgi apparatus)
   Genes: MAN1A2 or MAN1C1 or MAN1A1 or MAN1B1

59. HMR_7318, EC 3.2.1.113
   (alpha-D-mannosyl)6-beta-D-mannosyl-diacetylchitobiosyl-L-asparagine (protein) (B2) + H2O → (alpha-D-mannosyl)5-beta-D-mannosyl-diacetylchitobiosyl-L-asparagine (protein) (B2) + mannose  (Golgi apparatus)
   Genes: MAN1A2 or MAN1C1 or MAN1A1 or MAN1B1

60. HMR_7322, EC 3.2.1.113
   (alpha-D-mannosyl)5-beta-D-mannosyl-diacetylchitobiosyl-L-asparagine (protein) (B2) + H2O → (alpha-D-mannosyl)4-beta-D-mannosyl-diacetylchitobiosyl-L-asparagine (protein) + mannose  (Golgi apparatus)
   Genes: MAN1A2 or MAN1C1 or MAN1A1 or MAN1B1

61. HMR_7306
   glucosyl-(alpha-D-mannosyl)6-beta-D-mannosyl-diacetylchitobiosyl-L-asparagine (protein) + 2 H2O → (alpha-D-mannosyl)5-beta-D-mannosyl-diacetylchitobiosyl-L-asparagine (protein) (B1) + glucose + mannose  (Golgi apparatus)

62. HMR_7308, EC 3.2.1.113
   (alpha-D-mannosyl)8-beta-D-mannosyl-diacetylchitobiosyl-L-asparagine (protein) + H2O → (alpha-D-mannosyl)7-beta-D-mannosyl-diacetylchitobiosyl-L-asparagine, isoform A (protein) + mannose  (Golgi apparatus)
   Genes: MAN1A2 or MAN1C1 or MAN1A1 or MAN1B1

63. HMR_7309, EC 3.2.1.113
   (alpha-D-mannosyl)8-beta-D-mannosyl-diacetylchitobiosyl-L-asparagine (protein) + H2O → (alpha-D-mannosyl)7-beta-D-mannosyl-diacetylchitobiosyl-L-asparagine, isoform C (protein) + mannose  (Golgi apparatus)
   Genes: MAN1A2 or MAN1C1 or MAN1A1 or MAN1B1

64. HMR_7314, EC 3.2.1.113
   (alpha-D-mannosyl)7-beta-D-mannosyl-diacetylchitobiosyl-L-asparagine, isoform C (protein) + H2O → (alpha-D-mannosyl)6-beta-D-mannosyl-diacetylchitobiosyl-L-asparagine (protein) (C) + mannose  (Golgi apparatus)
   Genes: MAN1A2 or MAN1C1 or MAN1A1 or MAN1B1

65. HMR_7311, EC 3.2.1.113
   (alpha-D-mannosyl)7-beta-D-mannosyl-diacetylchitobiosyl-L-asparagine, isoform B (protein) + H2O → (alpha-D-mannosyl)6-beta-D-mannosyl-diacetylchitobiosyl-L-asparagine (protein) (B1) + mannose  (Golgi apparatus)
   Genes: MAN1A2 or MAN1C1 or MAN1A1 or MAN1B1

66. HMR_7316, EC 3.2.1.113
   (alpha-D-mannosyl)6-beta-D-mannosyl-diacetylchitobiosyl-L-asparagine (protein) (B1) + H2O → (alpha-D-mannosyl)5-beta-D-mannosyl-diacetylchitobiosyl-L-asparagine (protein) (B1) + mannose  (Golgi apparatus)
   Genes: MAN1A2 or MAN1C1 or MAN1A1 or MAN1B1

67. HMR_7312, EC 3.2.1.113
   (alpha-D-mannosyl)7-beta-D-mannosyl-diacetylchitobiosyl-L-asparagine, isoform B (protein) + H2O → (alpha-D-mannosyl)6-beta-D-mannosyl-diacetylchitobiosyl-L-asparagine (protein) (B2) + mannose  (Golgi apparatus)
   Genes: MAN1A2 or MAN1C1 or MAN1A1 or MAN1B1

68. HMR_7580, EC 3.2.1.51
   H2O + PA6 → 6-deoxy-L-galactose + de-Fuc form of PA6  (extracellular)
   Genes: FUCA1 or FUCA2

69. HMR_7582, EC 3.2.1.51
   H2O + PA6 → 6-deoxy-L-galactose + de-Fuc form of PA6  (lysosome)
   Genes: FUCA1 or FUCA2

70. HMR_7574, EC 3.5.1.26
   de-Fuc form of PA6 + H2O → [protein]-L-asparagine + de-Fuc form of PA6 (wo peptide linkage)  (lysosome)
   Genes: AGA

71. HMR_7575, EC 3.2.1.96
   de-Fuc form of PA6 (wo peptide linkage) + H2O → de-Fuc, GlcNAc removed PA6 (wo peptide linkage) + N-acetylglucosamine  (lysosome)
   Genes: ENGASE

72. HMR_7576, EC 3.4.16.5, 3.2.1.18, 3.2.1.23
   de-Fuc, GlcNAc removed PA6 (wo peptide linkage) + 2 H2O → l2n2m2mn + 2 N-acetylneuraminate  (lysosome)
   Genes: CTSA or NEU3 or NEU2 or NEU1 or GLB1

73. HMR_7577, EC 3.1.6.4, 3.2.1.18, 3.2.1.23, 3.4.16.5
   2 H2O + l2n2m2mn → 2 galactose + n2m2mn  (lysosome)
   Genes: CTSA and GALNS and NEU1 and GLB1

74. HMR_7578, EC 3.2.1.52
   2 H2O + n2m2mn → (alpha-D-mannosyl)2-beta-D-mannosyl-N-acetylglucosamine + 2 N-acetylglucosamine  (lysosome)
   Genes: HEXA or HEXD or HEXB

75. HMR_7428, EC 3.2.1.24
   (alpha-D-mannosyl)2-beta-D-mannosyl-N-acetylglucosamine + 2 H2O → beta-1,4-mannose-N-acetylglucosamine + 2 mannose  (lysosome)
   Genes: MAN2C1 or MAN2B1

76. HMR_7429, EC 3.2.1.25
   beta-1,4-mannose-N-acetylglucosamine + H2O → mannose + N-acetylglucosamine  (lysosome)
   Genes: MANBA

77. HMR_7585, EC 3.5.1.26
   H2O + n2m2nmasn → [protein]-L-asparagine + n2m2nm  (lysosome)
   Genes: AGA

78. HMR_7586
   H2O + n2m2nm → n2m2nmn + N-acetylglucosamine  (lysosome)
   Genes: ENGASE

79. HMR_7587, EC 3.2.1.52
   3 H2O + n2m2nmn → (alpha-D-mannosyl)2-beta-D-mannosyl-N-acetylglucosamine + 3 N-acetylglucosamine  (lysosome)
   Genes: HEXA or HEXD or HEXB

80. Alpha-Mannosidase, EC 3.2.1.24
   2 H2O + (alpha-D-mannosyl)2-beta-D-mannosyl-N-acetylglucosamine → 2 mannose + beta-1,4-mannose-N-acetylglucosamine  (cytosol)
   Genes: MAN2C1

81. Endo-Beta-N-Acetylglucosaminidase, EC 3.2.1.96
   H2O + de-Fuc form of PA6 (wo peptide linkage) → N-acetylglucosamine + de-Fuc, GlcNAc removed PA6 (wo peptide linkage)  (cytosol)
   Genes: ENGASE
   Evidence: PMID 12114544

82. Sialidase, EC 3.2.1.18
   2 H2O + de-Fuc, GlcNAc removed PA6 (wo peptide linkage) → 2 N-acetylneuraminate + l2n2m2mn  (cytosol)
   Genes: NEU2
   Evidence: PMID 10191093

83. Endo-Beta-N-Acetylglucosaminidase, EC 3.2.1.96
   H2O + n2m2nm → N-acetylglucosamine + n2m2nmn  (cytosol)
   Genes: ENGASE
   Evidence: PMID 12114544

84. Endomannosidase (Glc1Man-Producing), Golgi Apparatus
   (alpha-D-Glucosyl)-(alpha-D-mannosyl)8-beta-D-mannosyl-diacetylchitobiosyl-L-asparagine (protein) + H2O → (alpha-D-mannosyl)7-beta-D-mannosyl-diacetylchitobiosyl-L-asparagine, isoform A (protein) + Glucose-1,3-Mannose Oligosaccharide  (Golgi apparatus)
   Evidence: PMID 11007802, 12770767

85. Endomannosidase (Glc2Man-Producing), Golgi Apparatus, EC 3.2.1.96
   (alpha-D-Glucosyl)2-(alpha-D-mannosyl)8-beta-D-mannosyl-diacetylchitobiosyl-L-asparagine (protein) + H2O → (alpha-D-mannosyl)7-beta-D-mannosyl-diacetylchitobiosyl-L-asparagine, isoform A (protein) + (2)[Glucose-1,3]-Mannose Oligosaccharide  (Golgi apparatus)
   Evidence: PMID 11007802, 12770767

86. Endomannosidase (Glc3Man-Producing), Golgi Apparatus, EC 3.2.1.96
   (alpha-D-Glucosyl)3-(alpha-D-mannosyl)8-beta-D-mannosyl-diacetylchitobiosyl-L-asparagine (protein) + H2O → (alpha-D-mannosyl)7-beta-D-mannosyl-diacetylchitobiosyl-L-asparagine, isoform A (protein) + Glucose-1,2-(2)[Glucose-1,3]-Mannose Oligosaccharide  (Golgi apparatus)
   Evidence: PMID 11007802, 12770767

87. Endomannosidase (M6Masnc-Producing), Golgi Apparatus, EC 3.2.1.96
   glucosyl-(alpha-D-mannosyl)7-beta-D-mannosyl-diacetylchitobiosyl-L-asparagine, isoform C (protein) + H2O → (alpha-D-mannosyl)6-beta-D-mannosyl-diacetylchitobiosyl-L-asparagine (protein) (C) + Glucose-1,3-Mannose Oligosaccharide  (Golgi apparatus)
   Evidence: PMID 11007802

88. Endomannosidase (M6Masnb2-Producing), Golgi Apparatus, EC 3.2.1.96
   glucosyl-(alpha-D-mannosyl)7-beta-D-mannosyl-diacetylchitobiosyl-L-asparagine, isoform B (protein) + H2O → (alpha-D-mannosyl)6-beta-D-mannosyl-diacetylchitobiosyl-L-asparagine (protein) (B2) + Glucose-1,3-Mannose Oligosaccharide  (Golgi apparatus)

89. Endomannosidase (M5Masnb1-Producing), Golgi Apparatus, EC 3.2.1.96
   glucosyl-(alpha-D-mannosyl)6-beta-D-mannosyl-diacetylchitobiosyl-L-asparagine (protein) + H2O → (alpha-D-mannosyl)5-beta-D-mannosyl-diacetylchitobiosyl-L-asparagine (protein) (B1) + Glucose-1,3-Mannose Oligosaccharide  (Golgi apparatus)

90. (2E, 6E)-Farnesyl Diphosphate Synthase, EC 2.5.1.10
   PPi + trans,trans,cis-geranyl-geranyl-pp ⇌ dimethylallyl-PP + farnesyl-PP  (cytosol)
   Genes: FDPS or GGPS1 or ENSDLEG00000019905
   Evidence: PMID 9741684, 9054372

91. Farnesyltranstransferase (Trans, Trans, Cis-Geranylgeranyl Diphosphate-Generating), EC 6.3.2.17
   farnesyl-PP + isopentenyl-pPP → PPi + trans,trans,cis-geranyl-geranyl-pp  (cytosol)

92. HMR_7254, EC 2.5.1.87
   16 isopentenyl-pPP + trans,trans,cis-geranyl-geranyl-pp → dehydrodolichol-diphosphate + 16 PPi  (cytosol)
   Genes: DHDDS

93. HMR_7258
   dehydrodolichol-diphosphate + H2O → dehydrodolichol-phosphate + H+ + Pi  (cytosol)

94. HMR_7259
   dehydrodolichol-phosphate + H2O → dehydrodolichol + Pi  (cytosol)

95. HMR_7260
   dehydrodolichol + H+ + NADPH → dolichol + NADP+  (cytosol)